Organism: Actinomadura latina. Proteins placed by automatic annotation (unreviewed entries).

Other members. Genes: pafA (HGB48_35700, A0A846Z7H4)

Pathway: protein pupylation (protein modification) in Actinomadura latina.
